EMBL GEMs Syntrophomonas wolfei subsp wolfei str Goettingen G311: Exchange and demand reactions
Organism: Syntrophomonas wolfei subsp wolfei str Goettingen G311
122 reactions.

Boundary reactions, extracellular space, both ways: H2O; Meso-2,6-Diaminoheptanedioate; H+; Bicarbonate; 2-Phosphoglycolate; L-Leucine; 3-Methylbutanoic acid; 3-Oxoadipate; L-alanine-D-glutamate-meso-2,6-diaminoheptanedioate; 4-Aminobenzoate; 4-Hydroxybenzoate; L-Alanine; Chloride; L-Arabinose; Acetoacetate; Acetaldehyde; N-Acetyl-D-glucosamine; Acetate; Phosphate; Ammonium; D-Alanyl-D-alanine; D-Alanine; L-Threonine; L-Arginine; N-Acetyl-D-glucosamine(anhydrous)N-Acetylmuramic acid; D Arabinose; Fe3+; L-Lysine; Ornithine; Arsenite; Arsenate; Potassium; L-Proline; Methanol; Butyrate (n-C4:0); Calcium; 1,5-Diaminopentane; Citrate; Magnesium; Mn2+; Co2+; Zinc; Succinate; Formate; CO2; Cytosine; Cu2+; O2; L-Glutamate; Decanoate (n-C10:0); Outer Membrane Cytochrome c type oxidized (low potential); Outer Membrane Cytochrome c type reduced 1(low potential); Hexadecanoate (n-C16:0); Octadecanoate (n-C18:0); Octadecenoate (n-C18:1); Tetradecanoate (n-C14:0); Ethanol; H2; Fe2+; Enterochelin; Fe-enterobactin; D-Glucose 1-phosphate; Sn-Glycero-3-phosphoethanolamine; Glycerophosphoglycerol; D-Galactose; Galactomannan(n=4 repeat units mannose, alpha-1,4 man); Galactomannan (n=600 repeat units mannose, alpha-1,4 man); Galactomannan(n=6 repeat units mannose, alpha-1,4 man); Galactitol; D-Glucarate; D-Glucuronate; Glycerol; Hydrogen sulfide; Protoheme; 4-Hydroxyphenylacetate; Hypoxanthine; Hexanoate (n-C6:0); Indole 3 acetaldehyde; L-Isoleucine; D-Mannose 1-phosphate; D-Mannose 6-phosphate; Two linked disacharide pentapeptide murein units (uncrosslinked, middle of chain); Two disacharide linked murein units, pentapeptide crosslinked tetrapeptide (A2pm->D-ala) (middle of chain); Two disacharide linked murein units, pentapeptide corsslinked tripeptide (A2pm->A2pm) (middle of chain); Three linked disacharide pentapeptide murein units (uncrosslinked, middle of chain); Three disacharide linked murein units (pentapeptide crosslinked tetrapeptide (A2pm->D-ala) tetrapeptide corsslinked tetrapeptide (A2pm->D-ala)) (middle of chain); Two disacharide linked murein units, tetrapeptide corsslinked tetrapeptide (A2pm->D-ala) (middle of chain); Three disacharide linked murein units (tetrapeptide crosslinked tetrapeptide (A2pm->D-ala) & tetrapeptide corsslinked tetrapeptide (A2pm->D-ala)) (middle of chain); Two linked disacharide pentapeptide and tetrapeptide murein units (uncrosslinked, middle of chain); Two linked disacharide tetrapeptide murein units (uncrosslinked, middle of chain); Two linked disacharide tetrapeptide and tripeptide murein units (uncrosslinked, middle of chain); Two linked disacharide pentapeptide and tripeptide murein units (uncrosslinked, middle of chain); L-Methionine; Molybdate; Undecaprenyl-diphospho-N-acetylmuramoyl-(N-acetylglucosamine)-L-ala-D-glu-meso-2,6-diaminopimeloyl-D-ala-D-ala; Undecaprenyl diphosphate; Nitrite; Nitrate; Octanoate (n-C8:0); Phenylacetic acid; Propionate (n-C3:0); Putrescine; Pyruvate; Quinate; Sulfate; Urate; L-Valine; Ribitol; Spermidine; Salmochelin-S4-Fe-III; Salmochelin-S4; Sulfite; L-tartrate; Toluene; Thiosulfate; Undecaprenyl phosphate; Xanthosine.
Boundary reactions, cytosol, leaves the system: 2-Octaprenyl-6-hydroxyphenol; 4-Hydroxy-benzyl alcohol; 5'-deoxyribose; Bis-molybdopterin guanine dinucleotide; Siroheme.